# Lysine degradation - Corynebacterium callunae
KEGG pathway ccn00310
Organism: Corynebacterium callunae (Prokaryotes > Bacteria > Actinomycetota > Corynebacterium)
Projected from a reference pathway through KEGG orthologs, so not all of it need apply to this organism.
Class: Metabolism > Amino acid metabolism

## Reactions
  5-Aminopentanoate <=> 5-Oxopentanoate. 5-Aminopentanoate + 2-Oxoglutarate <=> 5-Oxopentanoate + L-Glutamate (R02274, EC 2.6.1.48). Catalysed by 4-aminobutyrate aminotransferase / (S)-3-amino-2-methylpropionate transaminase / 5-aminovalerate transaminase: H924_02330.
  5-Oxopentanoate <=> Glutarate. 5-Oxopentanoate + NAD+ + H2O <=> Glutarate + NADH + H+ (R02401, EC 1.2.1.20). Catalysed by succinate-semialdehyde dehydrogenase / glutarate-semialdehyde dehydrogenase: H924_00425, H924_02335, gabD2 (H924_11405), H924_11415.
  Acetoacetyl-CoA => Acetyl-CoA. 2 Acetyl-CoA <=> CoA + Acetoacetyl-CoA (R00238, EC 2.3.1.9). Catalysed by acetyl-CoA C-acetyltransferase: H924_10065.
  Enzyme N6-(dihydrolipoyl)lysine => Enzyme N6-(lipoyl)lysine. Enzyme N6-(dihydrolipoyl)lysine + NAD+ <=> Enzyme N6-(lipoyl)lysine + NADH + H+ (R07618, EC 1.8.1.4). Catalysed by dihydrolipoyl dehydrogenase: H924_01610.
